4-amino-4-deoxy-alpha-L-arabinose undecaprenyl phosphate biosynthesis in Tatumella morbirosei

Class: Glycolipid biosynthesis. Proteins placed by automatic annotation (unreviewed entries).

Sub-pathway: 4-amino-4-deoxy-alpha-L-arabinose undecaprenyl phosphate from UDP-4-deoxy-4-formamido-beta-L-arabinose and undecaprenyl phosphate
Step 1 of 2: undecaprenyl-phosphate 4-deoxy-4-formamido-L-arabinose transferase (EC 2.4.2.53). Genes: arnC (HA49_17050, A0A095UDB2)
  UDP-4-deoxy-4-formamido-beta-L-arabinose + di-trans,octa-cis-undecaprenyl phosphate = 4-deoxy-4-formamido-alpha-L-arabinopyranosyl di-trans,octa-cis-undecaprenyl phosphate + UDP [RHEA:27722]
Step 2 of 2: 4-deoxy-4-formamido-L-arabinose-phosphoundecaprenol deformylase (EC 3.5.1.n3). Genes: arnD (HA49_17060, A0A095VCJ0)
  4-deoxy-4-formamido-alpha-L-arabinopyranosyl di-trans,octa-cis-undecaprenyl phosphate + H2O = 4-amino-4-deoxy-alpha-L-arabinopyranosyl di-trans,octa-cis-undecaprenyl phosphate + formate [RHEA:27734]
